7-cyano-7-deazaguanine biosynthesis in Ameyamaea chiangmaiensis

Class: Purine metabolism. Proteins placed by automatic annotation (unreviewed entries).

Member: 6-carboxytetrahydropterin synthase (EC 4.1.2.50). Genes: queD (HUK82_09920, A0A850PAA5)
  7,8-dihydroneopterin 3'-triphosphate + H2O = 6-carboxy-5,6,7,8-tetrahydropterin + triphosphate + acetaldehyde + 2 H(+) [RHEA:27966]
Member: 7-carboxy-7-deazaguanine synthase (EC 4.3.99.3). Genes: queE (HUK82_09915, A0A850P8F6)
  6-carboxy-5,6,7,8-tetrahydropterin + H(+) = 7-carboxy-7-carbaguanine + NH4(+) [RHEA:27974]
Member: 7-cyano-7-deazaguanine synthase (EC 6.3.4.20). Genes: queC (HUK82_09925, A0A850PDW3)
  7-carboxy-7-carbaguanine + NH4(+) + 2 ATP = 7-cyano-7-carbaguanine + 2 AMP + 2 diphosphate + 2 H(+) [RHEA:27982]
